PpGpp biosynthesis in Cellulomonas denverensis

Class: Purine metabolism. Proteins placed by automatic annotation (unreviewed entries).

Sub-pathway: ppGpp from GTP
Step 1 of 2: GTP diphosphokinase (EC 2.7.6.5). Genes: HGA03_04105 (A0A7X6KT90)
  GTP + ATP = guanosine 3'-diphosphate 5'-triphosphate + AMP [RHEA:22088]
